Organism: Neobacillus bataviensis LMG 21833. Proteins placed by automatic annotation (unreviewed entries).

Member: pyridoxal 5'-phosphate synthase (glutamine hydrolyzing) (EC 4.3.3.6). Genes: pdxS (BABA_13225, K6DG64)
  aldehydo-D-ribose 5-phosphate + D-glyceraldehyde 3-phosphate + L-glutamine = pyridoxal 5'-phosphate + L-glutamate + phosphate + 3 H2O + H(+) [RHEA:31507]
Member: pyridoxal 5'-phosphate synthase (glutamine hydrolyzing) (EC 4.3.3.6); glutaminase (EC 3.5.1.2). Genes: pdxT (BABA_13220, K6D3K7)
  aldehydo-D-ribose 5-phosphate + D-glyceraldehyde 3-phosphate + L-glutamine = pyridoxal 5'-phosphate + L-glutamate + phosphate + 3 H2O + H(+) [RHEA:31507]
  L-glutamine + H2O = L-glutamate + NH4(+) [RHEA:15889]

Pathway: pyridoxal 5'-phosphate biosynthesis (cofactor biosynthesis) in Neobacillus bataviensis LMG 21833.
